Regulon: LOC104210767 targets (part 2 of 2)
Species: Nicotiana sylvestris
Database: PlantRegMap

Genes with the motif in their promoter, continued:
LOC104229923, LOC104229931, LOC104229952, LOC104229965, LOC104229974, LOC104229981, LOC104230026, LOC104230036, LOC104230083, LOC104230121, LOC104230177, LOC104230186, LOC104230220, LOC104230281, LOC104230294, LOC104230299, LOC104230300, LOC104230305, LOC104230311, LOC104230317, LOC104230330, LOC104230333, LOC104230342, LOC104230348, LOC104230363,
LOC104230377, LOC104230392, LOC104230404, LOC104230412, LOC104230430, LOC104230462, LOC104230476, LOC104230482, LOC104230486, LOC104230495, LOC104230600, LOC104230659, LOC104230747, LOC104230749, LOC104230789, LOC104230803, LOC104230877, LOC104230896, LOC104230907, LOC104230914, LOC104230919, LOC104230940, LOC104230946, LOC104230977, LOC104231004,
LOC104231056, LOC104231075, LOC104231114, LOC104231118, LOC104231125, LOC104231144, LOC104231198, LOC104231203, LOC104231204, LOC104231246, LOC104231253, LOC104231273, LOC104231280, LOC104231284, LOC104231285, LOC104231286, LOC104231338, LOC104231339, LOC104231377, LOC104231407, LOC104231428, LOC104231444, LOC104231446, LOC104231486, LOC104231495,
LOC104231499, LOC104231505, LOC104231540, LOC104231576, LOC104231610, LOC104231656, LOC104231674, LOC104231685, LOC104231695, LOC104231707, LOC104231708, LOC104231729, LOC104231760, LOC104231781, LOC104231832, LOC104231874, LOC104231897, LOC104231923, LOC104231924, LOC104231925, LOC104231930, LOC104231931, LOC104231932, LOC104231941, LOC104231950,
LOC104231951, LOC104231955, LOC104231961, LOC104231974, LOC104231979, LOC104232000, LOC104232028, LOC104232041, LOC104232055, LOC104232074, LOC104232118, LOC104232128, LOC104232141, LOC104232142, LOC104232143, LOC104232148, LOC104232218, LOC104232240, LOC104232242, LOC104232244, LOC104232253, LOC104232260, LOC104232285, LOC104232335, LOC104232377,
LOC104232389, LOC104232435, LOC104232445, LOC104232467, LOC104232475, LOC104232476, LOC104232526, LOC104232549, LOC104232551, LOC104232623, LOC104232636, LOC104232692, LOC104232713, LOC104232714, LOC104232740, LOC104232752, LOC104232761, LOC104232785, LOC104232817, LOC104232829, LOC104232834, LOC104232863, LOC104232894, LOC104232896, LOC104232897,
LOC104232900, LOC104232911, LOC104232927, LOC104232932, LOC104232945, LOC104232966, LOC104232986, LOC104233008, LOC104233009, LOC104233034, LOC104233077, LOC104233080, LOC104233089, LOC104233136, LOC104233141, LOC104233153, LOC104233159, LOC104233160, LOC104233179, LOC104233218, LOC104233225, LOC104233234, LOC104233255, LOC104233325, LOC104233337,
LOC104233349, LOC104233388, LOC104233400, LOC104233401, LOC104233405, LOC104233406, LOC104233409, LOC104233412, LOC104233425, LOC104233428, LOC104233450, LOC104233469, LOC104233496, LOC104233497, LOC104233513, LOC104233527, LOC104233545, LOC104233555, LOC104233560, LOC104233582, LOC104233625, LOC104233656, LOC104233668, LOC104233676, LOC104233735,
LOC104233736, LOC104233745, LOC104233763, LOC104233807, LOC104233814, LOC104233869, LOC104233875, LOC104233884, LOC104233900, LOC104233913, LOC104233916, LOC104233943, LOC104234003, LOC104234013, LOC104234038, LOC104234067, LOC104234070, LOC104234086, LOC104234103, LOC104234106, LOC104234130, LOC104234170, LOC104234192, LOC104234199, LOC104234210,
LOC104234230, LOC104234244, LOC104234246, LOC104234283, LOC104234295, LOC104234299, LOC104234314, LOC104234374, LOC104234395, LOC104234402, LOC104234420, LOC104234425, LOC104234426, LOC104234461, LOC104234462, LOC104234466, LOC104234480, LOC104234487, LOC104234498, LOC104234521, LOC104234526, LOC104234596, LOC104234606, LOC104234621, LOC104234622,
LOC104234651, LOC104234663, LOC104234766, LOC104234782, LOC104234795, LOC104234820, LOC104234860, LOC104234874, LOC104234897, LOC104234901, LOC104234902, LOC104234916, LOC104234931, LOC104234942, LOC104234970, LOC104234973, LOC104234997, LOC104235013, LOC104235033, LOC104235041, LOC104235042, LOC104235055, LOC104235078, LOC104235090, LOC104235239,
LOC104235247, LOC104235268, LOC104235288, LOC104235289, LOC104235296, LOC104235321, LOC104235425, LOC104235454, LOC104235477, LOC104235528, LOC104235557, LOC104235559, LOC104235564, LOC104235578, LOC104235600, LOC104235607, LOC104235609, LOC104235612, LOC104235623, LOC104235626, LOC104235628, LOC104235647, LOC104235653, LOC104235670, LOC104235674,
LOC104235687, LOC104235691, LOC104235715, LOC104235792, LOC104235793, LOC104235804, LOC104235814, LOC104235832, LOC104235862, LOC104235869, LOC104235877, LOC104235888, LOC104235923, LOC104235933, LOC104235934, LOC104235935, LOC104235974, LOC104235986, LOC104236111, LOC104236119, LOC104236131, LOC104236134, LOC104236145, LOC104236179, LOC104236180,
LOC104236214, LOC104236231, LOC104236238, LOC104236258, LOC104236285, LOC104236298, LOC104236317, LOC104236321, LOC104236328, LOC104236379, LOC104236389, LOC104236397, LOC104236422, LOC104236479, LOC104236498, LOC104236507, LOC104236517, LOC104236528, LOC104236530, LOC104236535, LOC104236539, LOC104236545, LOC104236563, LOC104236580, LOC104236582,
LOC104236614, LOC104236670, LOC104236700, LOC104236736, LOC104236759, LOC104236770, LOC104236776, LOC104236789, LOC104236824, LOC104236841, LOC104236854, LOC104236868, LOC104236871, LOC104236886, LOC104236894, LOC104236904, LOC104236926, LOC104236938, LOC104236946, LOC104236951, LOC104236974, LOC104236984, LOC104236993, LOC104236995, LOC104237004,
LOC104237015, LOC104237042, LOC104237072, LOC104237086, LOC104237092, LOC104237124, LOC104237146, LOC104237166, LOC104237230, LOC104237287, LOC104237318, LOC104237337, LOC104237359, LOC104237367, LOC104237412, LOC104237425, LOC104237447, LOC104237471, LOC104237496, LOC104237510, LOC104237512, LOC104237578, LOC104237581, LOC104237585, LOC104237612,
LOC104237622, LOC104237633, LOC104237655, LOC104237666, LOC104237667, LOC104237672, LOC104237714, LOC104237733, LOC104237740, LOC104237745, LOC104237746, LOC104237747, LOC104237777, LOC104237790, LOC104237808, LOC104237821, LOC104237832, LOC104237837, LOC104237841, LOC104237851, LOC104237906, LOC104237916, LOC104237947, LOC104238021, LOC104238054,
LOC104238065, LOC104238072, LOC104238144, LOC104238155, LOC104238210, LOC104238241, LOC104238242, LOC104238252, LOC104238282, LOC104238312, LOC104238317, LOC104238340, LOC104238342, LOC104238348, LOC104238400, LOC104238465, LOC104238472, LOC104238488, LOC104238531, LOC104238535, LOC104238539, LOC104238541, LOC104238543, LOC104238562, LOC104238585,
LOC104238591, LOC104238598, LOC104238600, LOC104238672, LOC104238680, LOC104238729, LOC104238746, LOC104238748, LOC104238771, LOC104238782, LOC104238832, LOC104238848, LOC104238916, LOC104238923, LOC104238944, LOC104238989, LOC104239002, LOC104239026, LOC104239081, LOC104239120, LOC104239140, LOC104239252, LOC104239256, LOC104239305, LOC104239348,
LOC104239352, LOC104239355, LOC104239397, LOC104239404, LOC104239406, LOC104239410, LOC104239418, LOC104239461, LOC104239476, LOC104239491, LOC104239506, LOC104239507, LOC104239511, LOC104239556, LOC104239596, LOC104239598, LOC104239604, LOC104239606, LOC104239647, LOC104239660, LOC104239673, LOC104239684, LOC104239712, LOC104239715, LOC104239716,
LOC104239733, LOC104239772, LOC104239777, LOC104239779, LOC104239795, LOC104239799, LOC104239803, LOC104239807, LOC104239814, LOC104239824, LOC104239831, LOC104239847, LOC104239943, LOC104239957, LOC104239970, LOC104239984, LOC104240032, LOC104240039, LOC104240073, LOC104240074, LOC104240106, LOC104240114, LOC104240131, LOC104240141, LOC104240146,
LOC104240201, LOC104240244, LOC104240273, LOC104240309, LOC104240380, LOC104240386, LOC104240415, LOC104240426, LOC104240449, LOC104240470, LOC104240471, LOC104240548, LOC104240601, LOC104240614, LOC104240628, LOC104240643, LOC104240649, LOC104240655, LOC104240684, LOC104240693, LOC104240698, LOC104240744, LOC104240748, LOC104240755, LOC104240762,
LOC104240799, LOC104240804, LOC104240809, LOC104240848, LOC104240859, LOC104240872, LOC104240950, LOC104240955, LOC104240980, LOC104241003, LOC104241022, LOC104241023, LOC104241040, LOC104241048, LOC104241057, LOC104241078, LOC104241141, LOC104241152, LOC104241188, LOC104241198, LOC104241209, LOC104241223, LOC104241266, LOC104241274, LOC104241290,
LOC104241304, LOC104241346, LOC104241364, LOC104241390, LOC104241451, LOC104241484, LOC104241512, LOC104241522, LOC104241524, LOC104241582, LOC104241583, LOC104241609, LOC104241625, LOC104241650, LOC104241654, LOC104241674, LOC104241695, LOC104241720, LOC104241752, LOC104241774, LOC104241799, LOC104241813, LOC104241820, LOC104241841, LOC104241855,
LOC104241860, LOC104241874, LOC104241949, LOC104242017, LOC104242036, LOC104242077, LOC104242087, LOC104242100, LOC104242137, LOC104242195, LOC104242206, LOC104242211, LOC104242247, LOC104242253, LOC104242269, LOC104242273, LOC104242275, LOC104242301, LOC104242302, LOC104242303, LOC104242314, LOC104242321, LOC104242323, LOC104242331, LOC104242336,
LOC104242345, LOC104242350, LOC104242375, LOC104242381, LOC104242397, LOC104242412, LOC104242434, LOC104242446, LOC104242456, LOC104242478, LOC104242516, LOC104242535, LOC104242540, LOC104242547, LOC104242548, LOC104242603, LOC104242680, LOC104242701, LOC104242734, LOC104242743, LOC104242762, LOC104242790, LOC104242822, LOC104242871, LOC104242889,
LOC104242905, LOC104242967, LOC104243042, LOC104243045, LOC104243047, LOC104243060, LOC104243106, LOC104243118, LOC104243141, LOC104243147, LOC104243168, LOC104243174, LOC104243178, LOC104243204, LOC104243214, LOC104243249, LOC104243253, LOC104243279, LOC104243300, LOC104243302, LOC104243307, LOC104243321, LOC104243347, LOC104243367, LOC104243373,
LOC104243377, LOC104243380, LOC104243400, LOC104243413, LOC104243430, LOC104243461, LOC104243476, LOC104243482, LOC104243527, LOC104243537, LOC104243544, LOC104243550, LOC104243574, LOC104243576, LOC104243585, LOC104243608, LOC104243636, LOC104243638, LOC104243701, LOC104243780, LOC104243787, LOC104243793, LOC104243798, LOC104243821, LOC104243836,
LOC104243922, LOC104243929, LOC104243960, LOC104243988, LOC104243997, LOC104244032, LOC104244033, LOC104244099, LOC104244105, LOC104244145, LOC104244148, LOC104244158, LOC104244164, LOC104244169, LOC104244184, LOC104244187, LOC104244192, LOC104244217, LOC104244225, LOC104244231, LOC104244247, LOC104244252, LOC104244253, LOC104244264, LOC104244284,
LOC104244315, LOC104244325, LOC104244328, LOC104244342, LOC104244415, LOC104244441, LOC104244465, LOC104244472, LOC104244476, LOC104244482, LOC104244524, LOC104244537, LOC104244567, LOC104244577, LOC104244604, LOC104244611, LOC104244612, LOC104244642, LOC104244697, LOC104244716, LOC104244719, LOC104244722, LOC104244732, LOC104244790, LOC104244797,
LOC104244813, LOC104244929, LOC104244940, LOC104244970, LOC104245033, LOC104245053, LOC104245060, LOC104245076, LOC104245083, LOC104245112, LOC104245119, LOC104245142, LOC104245151, LOC104245153, LOC104245176, LOC104245193, LOC104245205, LOC104245207, LOC104245215, LOC104245242, LOC104245264, LOC104245265, LOC104245290, LOC104245357, LOC104245370,
LOC104245373, LOC104245388, LOC104245460, LOC104245488, LOC104245492, LOC104245506, LOC104245569, LOC104245615, LOC104245632, LOC104245652, LOC104245663, LOC104245674, LOC104245675, LOC104245682, LOC104245692, LOC104245701, LOC104245713, LOC104245737, LOC104245739, LOC104245785, LOC104245793, LOC104245802, LOC104245829, LOC104245836, LOC104245847,
LOC104245877, LOC104245903, LOC104245914, LOC104245928, LOC104245930, LOC104245955, LOC104245956, LOC104245970, LOC104246034, LOC104246041, LOC104246052, LOC104246064, LOC104246146, LOC104246191, LOC104246192, LOC104246214, LOC104246226, LOC104246264, LOC104246283, LOC104246302, LOC104246304, LOC104246305, LOC104246397, LOC104246423, LOC104246424,
LOC104246453, LOC104246514, LOC104246530, LOC104246594, LOC104246597, LOC104246614, LOC104246648, LOC104246677, LOC104246719, LOC104246731, LOC104246783, LOC104246797, LOC104246811, LOC104246866, LOC104246892, LOC104246903, LOC104246949, LOC104247009, LOC104247019, LOC104247039, LOC104247095, LOC104247119, LOC104247130, LOC104247134, LOC104247137,
LOC104247145, LOC104247223, LOC104247239, LOC104247256, LOC104247260, LOC104247289, LOC104247291, LOC104247302, LOC104247308, LOC104247321, LOC104247331, LOC104247353, LOC104247362, LOC104247372, LOC104247389, LOC104247416, LOC104247440, LOC104247443, LOC104247466, LOC104247467, LOC104247479, LOC104247485, LOC104247518, LOC104247523, LOC104247528,
LOC104247541, LOC104247569, LOC104247581, LOC104247584, LOC104247589, LOC104247613, LOC104247643, LOC104247669, LOC104247670, LOC104247699, LOC104247707, LOC104247723, LOC104247725, LOC104247727, LOC104247738, LOC104247744, LOC104247774, LOC104247783, LOC104247791, LOC104247794, LOC104247843, LOC104247846, LOC104247852, LOC104247856, LOC104247888,
LOC104247889, LOC104247908, LOC104247936, LOC104247950, LOC104247974, LOC104247977, LOC104247992, LOC104248019, LOC104248048, LOC104248050, LOC104248079, LOC104248084, LOC104248131, LOC104248132, LOC104248138, LOC104248144, LOC104248198, LOC104248207, LOC104248276, LOC104248281, LOC104248292, LOC104248329, LOC104248345, LOC104248360, LOC104248365,
LOC104248368, LOC104248371, LOC104248372, LOC104248390, LOC104248400, LOC104248407, LOC104248457, LOC104248493, LOC104248538, LOC104248542, LOC104248547, LOC104248551, LOC104248641, LOC104248645, LOC104248657, LOC104248693, LOC104248718, LOC104248772, LOC104248778, LOC104248793, LOC104248812, LOC104248816, LOC104248858, LOC104248861, LOC104248864,
LOC104248886, LOC104248892, LOC104248911, LOC104248942, LOC104248966, LOC104248977, LOC104248983, LOC104249019, LOC104249040, LOC104249089, LOC104249105, LOC104249118, LOC104249138, LOC104249223, LOC104249225, LOC104249265, LOC104249277, LOC104249285, LOC104249288, LOC104249321, LOC104249344, LOC104249354, LOC104249364, LOC104249401, LOC104249411,
LOC104249413, LOC104249439, LOC104249443, LOC104249498, LOC104249510, LOC104249530, LOC104249536, LOC104249559, LOC104249560, LOC104249571, LOC104249588, LOC104249600, LOC104249602, LOC104249612, LOC104249624, LOC104249634, LOC104249652, LOC104249688, LOC104249689, LOC104249717, LOC104249741, LOC104249770, LOC104249785, LOC104249787, LOC104249790,
LOC104249863, LOC104249883, LOC104249922, LOC104249959, LOC104249964, LOC104249976, LOC104249995, LOC104250008, LOC104250026, LOC104250040, LOC104250048, LOC104250061, LOC104250126, LOC104250132, LOC104250158, LOC104250179, LOC104250190, LOC104250194, NisyCp086, NisyCp107, psaC, rpoA, rps12, rrn4.5, rrn5,
TRNAA-AGC, TRNAA-UGC, TRNAC-GCA, TRNAD-GUC, TRNAG-GCC, TRNAH-GUG, TRNAI-UAU, TRNAK-UUU, TRNAL-CAA, TRNAL-UAA, TRNAL-UAG, TRNAN-GUU, TRNAQ-UUG, TRNAR-ACG, TRNAR-CCU, TRNAS-AGA, TRNAS-GCU, TRNAS-UGA, TRNAT-UGU, TRNAV-AAC, TRNAV-UAC, trnD
